# Protein export - Saccharopolyspora erythraea
KEGG pathway sen03060
Organism: Saccharopolyspora erythraea (Prokaryotes > Bacteria > Actinomycetota > Saccharopolyspora)
Genes are placed on KEGG's reference pathway by orthology. The organism may not use every step.
Class: Genetic Information Processing > Folding, sorting and degradation

The protein export is the active transport of proteins from the cytoplasm to the exterior of the cell, or to the periplasmic compartment in Gram-negative bacteria. The sec dependent pathway is the general protein export system that transports newly synthesized proteins into or across the cell membrane. The translocation channel is formed from a conserved trimeric membrane protein complex, called the Sec61/SecY complex. The twin-arginine translocation (Tat) pathway is another protein transport system that transports folded proteins in bacteria, archaea, and chloroplasts. Many Tat systems comprise three functionally different membrane proteins, TatA, TatB, and TatC, but TatA and TatE seem to have overlapping functions, with TatA having by far the more important role.

Genes
secY (SACE_6813): preprotein translocase [K03076]
SACE_6873: probable protein translocation complex preprotein translocase subunit [K03073]
SACE_2146: preprotein translocase SecG subunit [K03075]
SACE_2025: preprotein translocase subunit SecD [K03072]
SACE_2026: preprotein translocase subunit SecF [K03074]
SACE_2024: preprotein translocase, YajC subunit [K03210]
SACE_7394: preprotein translocase YidC subunit [K03217]
SACE_0892: 60 kDa membrane insertion protein [K03217]
secA1 (SACE_6442): preprotein translocase SecA subunit [K03070; EC 7.4.2.8]
ffh (SACE_6057): signal recognition particle GTPase [K03106; EC 3.6.5.4]
ftsY (SACE_6066): signal recognition particle GTPase [K03110]
arsA (SACE_1698): arsenite-transporting ATPase [K01551; EC 7.3.2.7, 7.3.-.-]
SACE_2262: hypothetical protein [K03116]
tatB (SACE_1033): putative sec-independent protein translocase [K03117]
SACE_2263: sec-independent protein translocase TatC [K03118]
lepB (SACE_6048): signal peptidase I [K03100; EC 3.4.21.89]
lspA (SACE_5824): lipoprotein signal peptidase [K03101; EC 3.4.23.36]
